Pyruvate fermentation in Dyella telluris

Class: Fermentation. Proteins placed by automatic annotation (unreviewed entries).

Sub-pathway: formate from pyruvate
Step 1 of 1: formate C-acetyltransferase (EC 2.3.1.54). Genes: pflB (H8F01_02905, A0A7G8Q5S3)
  formate + acetyl-CoA = pyruvate + CoA [RHEA:11844]
